Ascorbate and aldarate metabolism - Clostridium drakei
KEGG pathway cdrk00053
Organism: Clostridium drakei (Prokaryotes > Bacteria > Clostridia > Clostridium)
Derived from the reference map by orthology, which does not show that the pathway is active here.
Class: Metabolism > Carbohydrate metabolism

Reactions
* UDP-glucose => UDP-glucuronate. UDP-glucose + H2O + 2 NAD+ <=> UDP-glucuronate + 2 NADH + 2 H+ (R00286, EC 1.1.1.22). Catalysed by UDPglucose 6-dehydrogenase: B9W14_18430.
* Ascorbate => L-Ascorbate 6-phosphate. Protein N(pi)-phospho-L-histidine + Ascorbate <=> Protein histidine + L-Ascorbate 6-phosphate (R07671, EC 2.7.1.194). Catalysed by ascorbate PTS system EIIA or EIIAB component: B9W14_16030; ascorbate PTS system EIIB component: B9W14_16035; ascorbate PTS system EIIC component: B9W14_16040.
* L-Ribulose 5-phosphate <=> D-Xylulose 5-phosphate (R05850, EC 5.1.3.4). Catalysed by L-ribulose-5-phosphate 4-epimerase: B9W14_01705, araD (B9W14_12835).
* 3-Dehydro-L-gulonate => 3-Dehydro-L-gulonate 6-phosphate. 3-Dehydro-L-gulonate + ATP <=> 3-Dehydro-L-gulonate 6-phosphate + ADP (R07127, EC 2.7.1.53). Catalysed by L-xylulokinase: B9W14_21050.
